Carbohydrate-active enzymes of one genome, by CAZy family (locus or protein name [GenBank protein]).
Glycoside Hydrolases (GH) in 16 proteins; GlycosylTransferases (GT) in 22 proteins; Polysaccharide Lyases (PL) in 1 proteins; Carbohydrate Esterases (CE) in 2 proteins; Carbohydrate-Binding Modules (CBM) in 6 proteins

GH1
  CSB72_0271 (BglA) [AWQ93607.1]
  CSB72_2317 (LacG) [AWQ95696.1]
GH13
  CSB72_0466 (TreC) [AWQ93405.1]
  CSB72_1607 (MalA) [AWQ95459.1]
GH32
  CSB72_2154 [AWQ95315.1]
GH73
  CSB72_0644 [AWQ94622.1]
  CSB72_0935 [AWQ95187.1]
  CSB72_1863 [AWQ94166.1]
  CSB72_2429 [AWQ93771.1]
  CSB72_2767 [AWQ95222.1]
  CSB72_1078 (AtL) [AWQ94537.1]
GH170
  CSB72_0201 [AWQ95595.1]
GHnc
  CSB72_1535 [AWQ95585.1]
  CSB72_2214 [AWQ95269.1]
  CSB72_2084 [AWQ95190.1]
  CSB72_2693 [AWQ93461.1]
GT2
  CSB72_0263 [AWQ94731.1]
  CSB72_2789 (PgaC) [AWQ93344.1]
  CSB72_0676 [AWQ93679.1]
  CSB72_2687 (CrtQ) [AWQ95688.1]
  CSB72_0739 [AWQ95255.1]
GT4
  CSB72_0578 [AWQ95533.1]
  CSB72_0172 (fragment) [AWQ95477.1]
  CSB72_2771 (GtfA) [AWQ94865.1]
  CSB72_0138 [AWQ95226.1]
  CSB72_0169 [AWQ94288.1]
  CSB72_1061 [AWQ93103.1]
  CSB72_0577 [AWQ94894.1]
  CSB72_1490 (BshA) [AWQ95143.1]
GT8
  CSB72_2770 (GtfB) [AWQ94697.1]
GT26
  CSB72_0672 [AWQ94293.1]
GT28
  CSB72_1041 (UgtP) [AWQ93329.1]
  CSB72_1450 (MurG) [AWQ94035.1]
GT51
  CSB72_2003 (MgT) [AWQ95357.1]
  CSB72_1819 [AWQ94902.1]
  CSB72_1482 [AWQ94710.1]
GT119
  CSB72_1137 [AWQ94928.1]
  CSB72_2202 [AWQ95165.1]
PL8
  CSB72_2331 [AWQ94989.1]
CE4
  CSB72_2791 (IcaB) [AWQ94422.1]
CE9
  CSB72_0736 (NagA) [AWQ94249.1]
CBM50
  CSB72_0118 (SpA) [AWQ95402.1]
  CSB72_0789 [AWQ94486.1]
  CSB72_1272 [AWQ93537.1]
  CSB72_1512 (EbpS) [AWQ94798.1]
CBM50+CBM50
  CSB72_0700 [AWQ93742.1]
CBM50+CBM50+CBM50
  CSB72_0455 [AWQ95551.1]

Name of this entry: Staphylococcus aureus AR_0216.